Organism: Ostreococcus lucimarinus
Source: MapMan bin assignment (Mercator4 X4, Ensembl Plants 39)

Genes assigned to this bin (1):
- OSTLU_86947 (hypothetical protein)

MapMan bin: Protein biosynthesis > cytosolic ribosome > large subunit (LSU) > LSU proteome component > RPL32 component
Identifier: 17.1.1.1.33
Parent bin: Protein biosynthesis > cytosolic ribosome > large subunit (LSU) > LSU proteome component
